Organism: Nitrincola tapanii. Proteins placed by automatic annotation (unreviewed entries).

Sub-pathway: pyridoxal 5'-phosphate from pyridoxine 5'-phosphate
Step 1 of 1: pyridoxal 5'-phosphate synthase (EC 1.4.3.5). Genes: pdxH (E1H14_07830, A0A5A9W1W1)
  pyridoxine 5'-phosphate + O2 = pyridoxal 5'-phosphate + H2O2 [RHEA:15149]
  pyridoxamine 5'-phosphate + O2 + H2O = pyridoxal 5'-phosphate + H2O2 + NH4(+) [RHEA:15817]

Pathway: pyridoxal 5'-phosphate salvage (cofactor metabolism) in Nitrincola tapanii.
